Membrane Lipid Metabolism in Streptomyces monomycini NRRL B 24309
Subsystem of EMBL GEMs Streptomyces monomycini NRRL B 24309, a genome-scale metabolic model of Streptomyces monomycini NRRL B 24309. It holds 51 reactions and 34 genes.
The model file names no subsystems; reactions are grouped by the subsystem or pathway that their identifiers have in BiGG, VMH, KEGG or MetaCyc, so a group may be only a fragment of its pathway.

- Butanoyl-CoA + Flavin adenine dinucleotide oxidized ⇌ Crotonoyl-CoA + Flavin adenine dinucleotide reduced in the cytosol. Acyl-CoA dehydrogenase (butanoyl-CoA) (EC 1.3.99.3), encoded by WP_030017808.1 or WP_030018199.1 or WP_030020804.1 or WP_030020814.1 or WP_030021163.1 or WP_030021672.1 or WP_030023807.1 or WP_030023980.1.
- (S)-3-Hydroxybutanoyl-CoA ⇌ Crotonoyl-CoA + H2O in the cytosol. 3-hydroxyacyl-CoA dehydratase (3-hydroxybutanoyl-CoA) (EC 4.2.1.55), encoded by WP_030018156.1 or WP_030018248.1 or WP_030020298.1 or WP_030020621.1 or WP_030020735.1 or WP_030020808.1 or WP_030021348.1.
- Flavin adenine dinucleotide oxidized + Hexanoyl-CoA (n-C6:0CoA) ⇌ Flavin adenine dinucleotide reduced + Trans-Hex-2-enoyl-CoA in the cytosol. Acyl-CoA dehydrogenase (hexanoyl-CoA) (EC 1.3.99.3), encoded by WP_030017808.1 or WP_030018199.1 or WP_030020804.1 or WP_030020814.1 or WP_030021163.1 or WP_030021672.1 or WP_030023807.1 or WP_030023980.1.
- (S)-3-Hydroxyhexanoyl-CoA ⇌ H2O + Trans-Hex-2-enoyl-CoA in the cytosol. 3-hydroxyacyl-CoA dehydratase (3-hydroxyhexanoyl-CoA) (EC 4.2.1.74), encoded by WP_030018156.1 or WP_030018248.1 or WP_030020298.1 or WP_030020621.1 or WP_030020735.1 or WP_030020808.1 or WP_030021348.1.
- Flavin adenine dinucleotide oxidized + Octanoyl-CoA (n-C8:0CoA) ⇌ Flavin adenine dinucleotide reduced + Trans-Oct-2-enoyl-CoA in the cytosol. Acyl-CoA dehydrogenase (octanoyl-CoA) (EC 1.3.99.3), encoded by WP_030017808.1 or WP_030018199.1 or WP_030020814.1 or WP_030021163.1 or WP_030021672.1 or WP_030023807.1 or WP_030023980.1.
- (S)-3-Hydroxyoctanoyl-CoA ⇌ H2O + Trans-Oct-2-enoyl-CoA in the cytosol. 3-hydroxyacyl-CoA dehydratase (3-hydroxyoctanoyl-CoA) (EC 4.2.1.74), encoded by WP_030018156.1 or WP_030018248.1 or WP_030020298.1 or WP_030020621.1 or WP_030020735.1 or WP_030020808.1 or WP_030021348.1.
- Dodecanoyl-CoA (n-C12:0CoA) + Flavin adenine dinucleotide oxidized → Trans-Dodec-2-enoyl-CoA + Flavin adenine dinucleotide reduced in the cytosol. Acyl-CoA dehydrogenase (dodecanoyl-CoA) (EC 1.3.99.3), encoded by WP_030017808.1 or WP_030018199.1 or WP_030020814.1 or WP_030021163.1 or WP_030021672.1 or WP_030023807.1 or WP_030023980.1.
- (S)-3-Hydroxydodecanoyl-CoA ⇌ Trans-Dodec-2-enoyl-CoA + H2O in the cytosol. 3-hydroxyacyl-CoA dehydratase (3-hydroxydodecanoyl-CoA) (EC 4.2.1.74), encoded by WP_030018156.1 or WP_030018248.1 or WP_030020298.1 or WP_030020735.1 or WP_030020808.1 or WP_030021348.1.
- Flavin adenine dinucleotide oxidized + Tetradecanoyl-CoA (n-C14:0CoA) ⇌ Flavin adenine dinucleotide reduced + Trans-Tetradec-2-enoyl-CoA in the cytosol. Acyl-CoA dehydrogenase (tetradecanoyl-CoA) (EC 1.3.99.3), encoded by WP_030017808.1 or WP_030018199.1 or WP_030020814.1 or WP_030021163.1 or WP_030021672.1 or WP_030023807.1 or WP_030023980.1.
- Tetradecenoyl-CoA (n-C14:1CoA) ⇌ Trans-Tetradec-2-enoyl-CoA in the cytosol. 3-cis-2-trans-enoyl-CoA isomerase (EC 5.3.3.8), encoded by WP_030018156.1 or WP_030018248.1 or WP_030020298.1 or WP_030021348.1.
- (S)-3-Hydroxytetradecanoyl-CoA ⇌ H2O + Trans-Tetradec-2-enoyl-CoA in the cytosol. 3-hydroxyacyl-CoA dehydratase (3-hydroxytetradecanoyl-CoA) (EC 4.2.1.74), encoded by WP_030018156.1 or WP_030018248.1 or WP_030020298.1 or WP_030020621.1 or WP_030020735.1 or WP_030020808.1 or WP_030021348.1.
- Flavin adenine dinucleotide oxidized + Stearoyl-CoA (n-C18:0CoA) ⇌ Flavin adenine dinucleotide reduced + Trans-Octadec-2-enoyl-CoA in the cytosol. Acyl-CoA dehydrogenase (octadecanoyl-CoA), encoded by WP_030017808.1 or WP_030018199.1 or WP_030020814.1 or WP_030021163.1 or WP_030021672.1 or WP_030023807.1 or WP_030023980.1.
- Octadecenoyl-CoA (n-C18:1CoA) ⇌ Trans-Octadec-2-enoyl-CoA in the cytosol. 3-cis-2-trans-enoyl-CoA isomerase (EC 5.3.3.8), encoded by WP_030018156.1 or WP_030018248.1 or WP_030020298.1 or WP_030021348.1.
- (S)-3-Hydroxyoctadecanoyl-CoA ⇌ H2O + Trans-Octadec-2-enoyl-CoA in the cytosol. 3-hydroxyacyl-CoA dehydratase (3-hydroxyoctadecanoyl-CoA) (EC 4.2.1.134), encoded by WP_030018156.1 or WP_030018248.1 or WP_030020298.1 or WP_030020735.1 or WP_030021348.1.
- Hexadecenoyl-CoA (n-C16:1CoA) ⇌ Trans-Hexadec-2-enoyl-CoA in the cytosol. 3-cis-2-trans-enoyl-CoA isomerase (EC 5.3.3.8), encoded by WP_030018156.1 or WP_030018248.1 or WP_030020298.1 or WP_030021348.1.
- Flavin adenine dinucleotide oxidized + Palmitoyl-CoA (n-C16:0CoA) ⇌ Flavin adenine dinucleotide reduced + Trans-Hexadec-2-enoyl-CoA in the cytosol. Acyl-CoA dehydrogenase (hexadecanoyl-CoA) (EC 1.3.99.3), encoded by WP_030017808.1 or WP_030018199.1 or WP_030020814.1 or WP_030021163.1 or WP_030021672.1 or WP_030023807.1 or WP_030023980.1.
- (S)-3-Hydroxyhexadecanoyl-CoA ⇌ H2O + Trans-Hexadec-2-enoyl-CoA in the cytosol. 3-hydroxyacyl-CoA dehydratase (3-hydroxyhexadecanoyl-CoA) (EC 4.2.1.74), encoded by WP_030018156.1 or WP_030018248.1 or WP_030020298.1 or WP_030020621.1 or WP_030020735.1 or WP_030020808.1 or WP_030021348.1.
- 2 Acetyl-CoA ⇌ Acetoacetyl-CoA + Coenzyme A in the cytosol. Acetyl-CoA C-acetyltransferase (EC 2.3.1.9), encoded by WP_030020734.1 or WP_030021632.1 or WP_030022162.1 or WP_030022736.1 or WP_030022766.1 or WP_050502565.1.
- Acetoacetyl-CoA + H+ + Nicotinamide adenine dinucleotide - reduced ⇌ (S)-3-Hydroxybutanoyl-CoA + Nicotinamide adenine dinucleotide in the cytosol. 3-hydroxyacyl-CoA dehydrogenase (acetoacetyl-CoA) (EC 1.1.1.35), encoded by WP_030020735.1 or WP_030022175.1 or WP_033037579.1 or WP_078624290.1.
- (S)-3-Hydroxybutanoyl-CoA + Nicotinamide adenine dinucleotide → Acetoacetyl-CoA + H+ + Nicotinamide adenine dinucleotide - reduced in the cytosol. 3-hydroxyacyl-CoA dehydrogenase (acetoacetyl-CoA) (EC 1.1.1.35), encoded by WP_030020735.1.
- Acetoacetyl-CoA + Coenzyme A → 2 Acetyl-CoA in the cytosol. 3-ketoacyl-CoA thiolase (EC 2.3.1.9), encoded by WP_030020734.1 or WP_030022736.1.
- Acetyl-CoA + Butanoyl-CoA ⇌ 3-Oxohexanoyl-CoA + Coenzyme A in the cytosol. Acetyl-CoA C-acyltransferase (butanoyl-CoA) (r) (EC 2.3.1.9), encoded by WP_030020734.1 or WP_030021632.1 or WP_030022736.1.
- 3-Oxohexanoyl-CoA + H+ + Nicotinamide adenine dinucleotide - reduced ⇌ (S)-3-Hydroxyhexanoyl-CoA + Nicotinamide adenine dinucleotide in the cytosol. 3-hydroxyacyl-CoA dehydrogenase (3-oxohexanoyl-CoA) (EC 1.1.1.35), encoded by WP_030020735.1 or WP_030022175.1 or WP_033037579.1 or WP_078624290.1.
- (S)-3-Hydroxyhexanoyl-CoA + Nicotinamide adenine dinucleotide → 3-Oxohexanoyl-CoA + H+ + Nicotinamide adenine dinucleotide - reduced in the cytosol. 3-hydroxyacyl-CoA dehydrogenase (3-oxohexanoyl-CoA) (EC 1.1.1.35), encoded by WP_030020735.1.
- Acetyl-CoA + Hexanoyl-CoA (n-C6:0CoA) ⇌ 3-Oxooctanoyl-CoA + Coenzyme A in the cytosol. Acetyl-CoA C-acyltransferase (hexanoyl-CoA) (r) (EC 2.3.1.9), encoded by WP_030020734.1 or WP_030021632.1 or WP_030022736.1.
- 3-Oxooctanoyl-CoA + H+ + Nicotinamide adenine dinucleotide - reduced ⇌ (S)-3-Hydroxyoctanoyl-CoA + Nicotinamide adenine dinucleotide in the cytosol. 3-hydroxyacyl-CoA dehydrogenase (3-oxooctanoyl-CoA) (EC 1.1.1.35), encoded by WP_030020735.1 or WP_030022175.1 or WP_033037579.1 or WP_078624290.1.
- (S)-3-Hydroxyoctanoyl-CoA + Nicotinamide adenine dinucleotide → 3-Oxooctanoyl-CoA + H+ + Nicotinamide adenine dinucleotide - reduced in the cytosol. 3-hydroxyacyl-CoA dehydrogenase (3-oxooctanoyl-CoA) (EC 1.1.1.35), encoded by WP_030020735.1.
- Acetyl-CoA + Octanoyl-CoA (n-C8:0CoA) ⇌ 3-Oxodecanoyl-CoA + Coenzyme A in the cytosol. Acetyl-CoA C-acyltransferase (octanoyl-CoA) (r) (EC 2.3.1.9), encoded by WP_030020734.1 or WP_030021632.1 or WP_030022736.1.
- 3-Oxodecanoyl-CoA + H+ + Nicotinamide adenine dinucleotide - reduced ⇌ (S)-3-Hydroxydecanoyl-CoA + Nicotinamide adenine dinucleotide in the cytosol. 3-hydroxyacyl-CoA dehydrogenase (3-oxodecanoyl-CoA) (EC 1.1.1.35), encoded by WP_030020735.1 or WP_030022175.1 or WP_033037579.1 or WP_078624290.1.
- (S)-3-Hydroxydecanoyl-CoA ⇌ Trans-Dec-2-enoyl-CoA + H2O in the cytosol. 3-hydroxyacyl-CoA dehydratase (3-hydroxydecanoyl-CoA) (EC 4.2.1.74), encoded by WP_030018156.1 or WP_030018248.1 or WP_030020298.1 or WP_030020621.1 or WP_030020735.1 or WP_030020808.1 or WP_030021348.1.
- Decanoyl-CoA (n-C10:0CoA) + Flavin adenine dinucleotide oxidized ⇌ Trans-Dec-2-enoyl-CoA + Flavin adenine dinucleotide reduced in the cytosol. Acyl-CoA dehydrogenase (decanoyl-CoA) (EC 1.3.99.3), encoded by WP_030017808.1 or WP_030018199.1 or WP_030020814.1 or WP_030021163.1 or WP_030021672.1 or WP_030023807.1 or WP_030023980.1.
- (S)-3-Hydroxydecanoyl-CoA + Nicotinamide adenine dinucleotide → 3-Oxodecanoyl-CoA + H+ + Nicotinamide adenine dinucleotide - reduced in the cytosol. 3-hydroxyacyl-CoA dehydrogenase (3-oxodecanoyl-CoA) (EC 1.1.1.35), encoded by WP_030020735.1.
- Acetyl-CoA + Dodecanoyl-CoA (n-C12:0CoA) ⇌ 3-Oxotetradecanoyl-CoA + Coenzyme A in the cytosol. Acetyl-CoA C-acyltransferase (dodecanoyl-CoA) (r) (EC 2.3.1.9), encoded by WP_030020734.1 or WP_030022736.1.
- 3-Oxotetradecanoyl-CoA + H+ + Nicotinamide adenine dinucleotide - reduced ⇌ (S)-3-Hydroxytetradecanoyl-CoA + Nicotinamide adenine dinucleotide in the cytosol. 3-hydroxyacyl-CoA dehydrogenase (3-oxotetradecanoyl-CoA) (EC 1.1.1.35), encoded by WP_030020735.1 or WP_030022175.1 or WP_033037579.1 or WP_078624290.1.
- (S)-3-Hydroxytetradecanoyl-CoA + Nicotinamide adenine dinucleotide → 3-Oxotetradecanoyl-CoA + H+ + Nicotinamide adenine dinucleotide - reduced in the cytosol. 3-hydroxyacyl-CoA dehydrogenase (3-oxotetradecanoyl-CoA) (EC 1.1.1.35), encoded by WP_030020735.1.
- Acetyl-CoA + Tetradecanoyl-CoA (n-C14:0CoA) ⇌ 3-Oxohexadecanoyl-CoA + Coenzyme A in the cytosol. Acetyl-CoA C-acyltransferase (tetradecanoyl-CoA) (r) (EC 2.3.1.9), encoded by WP_030020734.1 or WP_030021632.1 or WP_030022736.1.
- 3-Oxohexadecanoyl-CoA + H+ + Nicotinamide adenine dinucleotide - reduced ⇌ (S)-3-Hydroxyhexadecanoyl-CoA + Nicotinamide adenine dinucleotide in the cytosol. 3-hydroxyacyl-CoA dehydrogenase (3-oxohexadecanoyl-CoA) (EC 1.1.1.35), encoded by WP_030020735.1 or WP_030022175.1 or WP_033037579.1 or WP_078624290.1.
- (S)-3-Hydroxyhexadecanoyl-CoA + Nicotinamide adenine dinucleotide → 3-Oxohexadecanoyl-CoA + H+ + Nicotinamide adenine dinucleotide - reduced in the cytosol. 3-hydroxyacyl-CoA dehydrogenase (3-oxohexadecanoyl-CoA) (EC 1.1.1.35), encoded by WP_030020735.1.
- 3-Oxooctadecanoyl-CoA + Coenzyme A ⇌ Acetyl-CoA + Palmitoyl-CoA (n-C16:0CoA) in the cytosol. Acetyl-CoA acyltransferase (hexadecanoyl-CoA), (r), encoded by WP_030020734.1 or WP_030022736.1.
- Acetyl-CoA + ATP + Bicarbonate → ADP + H+ + Malonyl-CoA + Phosphate in the cytosol. Acetyl-CoA carboxylase (EC 6.4.1.2), no gene assigned.
- Acyl carrier protein + Malonyl-CoA ⇌ Coenzyme A + Malonyl-[acyl-carrier protein] in the cytosol. Malonyl-CoA-ACP transacylase (EC 2.3.1.86), encoded by WP_033039229.1 or WP_078624106.1.
- Acetyl-ACP + H+ + Malonyl-[acyl-carrier protein] → Acyl carrier protein + Acetoacetyl-ACP + CO2 in the cytosol. Beta-ketoacyl-ACP synthase (EC 2.3.1.86), encoded by WP_030017247.1 or WP_030017630.1 or WP_030019028.1 or WP_030022577.1 or WP_030023113.1 or WP_030023323.1 or WP_078624751.1.
- Acyl carrier protein + Acetyl-CoA ⇌ Acetyl-ACP + Coenzyme A in the cytosol. Acetyl-CoA ACP transacylase (EC 2.3.1.86), encoded by WP_030017247.1 or WP_030019028.1 or WP_030022577.1 or WP_030023113.1 or WP_030023323.1.
- Acetyl-CoA + H+ + Malonyl-[acyl-carrier protein] → Acetoacetyl-ACP + CO2 + Coenzyme A in the cytosol. Beta-ketoacyl-ACP synthase (2) (EC 2.3.1.180), encoded by WP_030017247.1 or WP_030022577.1 or WP_030023113.1 or WP_030023323.1 or WP_078624751.1.
- Dodecanoyl-ACP (n-C12:0ACP) + 2 H+ + Malonyl-[acyl-carrier protein] + Nicotinamide adenine dinucleotide phosphate - reduced → (R)-3-Hydroxytetradecanoyl-[acyl-carrier protein] + Acyl carrier protein + CO2 + Nicotinamide adenine dinucleotide phosphate in the cytosol. 3-hydroxy-myristoyl-ACP synthesis, encoded by WP_030021328.1 and WP_030023113.1.
- H+ + Malonyl-[acyl-carrier protein] → Acetyl-ACP + CO2 in the cytosol. Malonyl-ACP decarboxylase (EC 4.1.1.87), encoded by WP_030017247.1 or WP_030022577.1 or WP_030023113.1 or WP_030023323.1.
- 3-Oxododecanoyl-CoA + Coenzyme A → Acetyl-CoA + Decanoyl-CoA (n-C10:0CoA) in the cytosol. Acetyl-CoA C-acyltransferase (decanoyl-CoA) (r) (EC 2.3.1.9), encoded by WP_030020734.1 or WP_030022736.1.
- 3-Oxododecanoyl-CoA + H+ + Nicotinamide adenine dinucleotide - reduced ⇌ (S)-3-Hydroxydodecanoyl-CoA + Nicotinamide adenine dinucleotide in the cytosol. 3-hydroxyacyl-CoA dehydrogenase (3-oxododecanoyl-CoA) (EC 1.1.1.35), encoded by WP_030020735.1 or WP_030022175.1 or WP_033037579.1 or WP_078624290.1.
- (S)-3-Hydroxydodecanoyl-CoA + Nicotinamide adenine dinucleotide → 3-Oxododecanoyl-CoA + H+ + Nicotinamide adenine dinucleotide - reduced in the cytosol. 3-hydroxyacyl-CoA dehydrogenase (3-oxododecanoyl-CoA) (EC 1.1.1.35), encoded by WP_030020735.1.
- 3-Oxooctadecanoyl-CoA + H+ + Nicotinamide adenine dinucleotide - reduced ⇌ (S)-3-Hydroxyoctadecanoyl-CoA + Nicotinamide adenine dinucleotide in the cytosol. 3-hydroxyacyl-CoA dehydrogenase (3-oxooctadecanoyl-CoA), peroxisomal (EC 1.1.1.35), encoded by WP_030020735.1 or WP_030022175.1 or WP_033037579.1 or WP_078624290.1.
- (S)-3-Hydroxyoctadecanoyl-CoA + Nicotinamide adenine dinucleotide → 3-Oxooctadecanoyl-CoA + H+ + Nicotinamide adenine dinucleotide - reduced in the cytosol. 3-hydroxyacyl-CoA dehydrogenase (3-oxooctadecanoyl-CoA) (EC 1.1.1.35), encoded by WP_030020735.1.

Genes: WP_030020734.1, WP_030021632.1, WP_030022162.1, WP_030022736.1, WP_030022766.1, WP_050502565.1, WP_030017808.1, WP_030018199.1, WP_030020804.1, WP_030020814.1, WP_030021163.1, WP_030021672.1, WP_030023807.1, WP_030023980.1, WP_030017247.1, WP_030019028.1, WP_030022577.1, WP_030023113.1, WP_030023323.1, WP_030018156.1, WP_030018248.1, WP_030020298.1, WP_030021348.1, WP_030020621.1, WP_030020735.1, WP_030020808.1, WP_030022175.1, WP_033037579.1, WP_078624290.1, WP_030017630.1, WP_078624751.1, WP_030021328.1, WP_033039229.1, WP_078624106.1